# Cell cycle organisation > DNA replication > telomere replication > telomerase ribonucleoprotein complex

Organism: Zostera marina
Source: MapMan bin assignment (PLAZA 5.0)

Cell cycle organisation > DNA replication > telomere replication > telomerase ribonucleoprotein complex > reverse transcriptase protein component TERT (1):
Zosma05g05120

Cell cycle organisation > DNA replication > telomere replication > telomerase ribonucleoprotein complex > associated TERT:POT-interacting component ARM (1):
Zosma06g17100

Identifier: 13.2.5.1
Parent bin: Cell cycle organisation > DNA replication > telomere replication
Child terms with annotated genes: Cell cycle organisation > DNA replication > telomere replication > telomerase ribonucleoprotein complex > reverse transcriptase protein component TERT (1); Cell cycle organisation > DNA replication > telomere replication > telomerase ribonucleoprotein complex > associated TERT:POT-interacting component ARM (1)
